Organism: Fragaria vesca
Source: MapMan bin assignment (PLAZA 5.0)

Genes assigned to this bin (1):
- FvH4_5g21890

MapMan bin: Amino acid metabolism > biosynthesis > glutamate family > glutamate-derived amino acids > ornithine > N2-acetylornithine deacetylase
Identifier: 4.1.1.1.1.6
Parent bin: Amino acid metabolism > biosynthesis > glutamate family > glutamate-derived amino acids > ornithine
